A KEGG organism pathway
Organism: Klebsiella africana (Prokaryotes > Bacteria > Enterobacteria > Klebsiella)
Derived from the reference map by orthology, which does not show that the pathway is active here.

Genes:
* folA (LGL98_21215): type 3 dihydrofolate reductase [K00287; EC 1.5.1.3]
* mmuM (LGL98_19810): homocysteine S-methyltransferase [K00547; EC 2.1.1.10]
* metH (LGL98_23675): methionine synthase [K00548; EC 2.1.1.13]
* thyA (LGL98_04450): thymidylate synthase [K00560; EC 2.1.1.45]
* LGL98_06275: serine hydroxymethyltransferase [K00600; EC 2.1.2.1]
* LGL98_03880: 5-formyltetrahydrofolate cyclo-ligase [K01934; EC 6.3.3.2]

The pathway described above: Folate transport and metabolism - Klebsiella africana
KEGG pathway kar04981
Class: Organismal Systems > Digestive system
